MapMan bin: Solute transport > carrier-mediated transport > MFS superfamily > solute transporter (UNE2)
Species: Cucumis sativus
Database: MapMan bin assignment (MapMan store resource 536)
Identifier: 24.2.2.17
Parent bin: Solute transport > carrier-mediated transport > MFS superfamily

Genes assigned to this bin (3):
- csav3_2g017580
- csav3_3g048730
- csav3_6g045500
